Organism: Aquilegia coerulea
Source: AcoeruleaCyc enzyme list, placed on PMN pathways by enzyme name (computationally predicted pathway/genome database)

Reactions in order:
1. acetyl-CoA + a [carboxyl-carrier protein dimer]-N6-carboxybiotinyl-L-lysine => malonyl-CoA + a [biotin carboxyl-carrier-protein dimer]-N6-biotinyl-L-lysine (EC 2.1.3.15)
   no enzyme is linked to this step in the database
2. malonyl-CoA + a soluble [acyl-carrier protein] => coenzyme A + a malonyl-[acp] (EC 2.3.1.39)
   enzyme: [acyl-carrier-protein] S-malonyltransferase, encoded by Aqcoe2G083400, Aqcoe4G109200
3. acetyl-CoA + a malonyl-[acp] + H+ => an acetoacetyl-[acp] + coenzyme A + CO2 (EC 2.3.1.180)
   enzyme: beta-ketoacyl-ACP synthase, encoded by Aqcoe1G221200, Aqcoe5G419200

Genes (4): Aqcoe2G083400, Aqcoe4G109200, Aqcoe1G221200, Aqcoe5G419200

The pathway described above is: fatty acid biosynthesis initiation I

Identifier: PWY-4381
Synonyms: de novo fatty acid biosynthesis, initial reactions; fatty acid biosynthesis initiation (bacteria and plants)
Pathway class: Fatty Acid Biosynthesis Initiation
Part of: superpathway of fatty acid biosynthesis II (plant)
Linked pathways: an acetoacetyl-[acp] -> palmitate biosynthesis II (bacteria and plants) -> fatty acid elongation -- saturated; acetyl-CoA -> pyruvate decarboxylation to acetyl CoA
Evidence in the reference record: experimental

Summary (from the reference record of this pathway):
Plant fatty acids are synthesized mainly in leaf mesophyll cells, seeds, and oil-accumulating fruits. The process occurs mainly in plastids, although mitochondria are also capable of synthesizing fatty acids [PMID 14660674]. The initial condensation of an acetyl group and a malonyl group to give rise to acetoacetyl-ACP is carried out by the condensing enzyme β-ketoacyl-[acp] synthase III. This plant enzyme specifically uses a malonyl-[acp] and acetyl-CoA. There is no evidence for the existence of a other enzymes capable of using acetyl-ACP, as seen in bacteria (see superpathway of fatty acid biosynthesis initiation) [PMID 12624762]. acetyl-CoA carboxylase complex is the controlling point for the flux of carbon into lipids. It is a biotin-containing multi-enzyme complex with two activities, biotin carboxylase and carboxyl transferase, catalyzing two half reactions condensing HCO3- with acetyl-CoA to yield malonyl-CoA: 1) a [biotin carboxyl-carrier-protein dimer]-N6-biotinyl-L-lysine + hydrogen carbonate + ATP => phosphate + a [carboxyl-carrier protein dimer]-N6-carboxybiotinyl-L-lysine + ADP + H+ (biotin carboxylase) 2) acetyl-CoA + a [carboxyl-carrier protein dimer]-N6-carboxybiotinyl-L-lysine => malonyl-CoA + a [biotin carboxyl-carrier-protein dimer]-N6-biotinyl-L-lysine (carboxyl transferase) Plants generally have two isoforms of acetyl-CoA carboxylase, the heteromeric form and the homomeric form. The heteromeric form (seen here) is plastid-localized and is involved in fatty acid biosynthesis. The homomeric form is cytosolic and is involved in very-long-chain fatty acid biosynthesis and synthesis of flavonoids.
